Organism: Halostreptopolyspora alba. Proteins placed by automatic annotation (unreviewed entries).

Sub-pathway: alpha-ribazole from 5,6-dimethylbenzimidazole
Step 1 of 2: nicotinate-nucleotide--dimethylbenzimidazole phosphoribosyltransferase (EC 2.4.2.21). Genes: cobT (EFW17_00200, A0A3N0EHL0)
  5,6-dimethylbenzimidazole + nicotinate beta-D-ribonucleotide = alpha-ribazole 5'-phosphate + nicotinate + H(+) [RHEA:11196]

Pathway: alpha-ribazole biosynthesis (nucleoside biosynthesis) in Halostreptopolyspora alba.
